Phosphatidylethanolamine biosynthesis in Pontibacter burrus

Class: Phospholipid metabolism. Proteins placed by automatic annotation (unreviewed entries).

Sub-pathway: phosphatidylethanolamine from CDP-diacylglycerol
Step 2 of 2: phosphatidylserine decarboxylase (EC 4.1.1.65). Genes: psd (GXP69_00985, A0A6B3LMG4)
  a 1,2-diacyl-sn-glycero-3-phospho-L-serine + H(+) = a 1,2-diacyl-sn-glycero-3-phosphoethanolamine + CO2 [RHEA:20828]
